One subsystem of Gut microbiome atlas model msp_1947, a genome-scale metabolic model of unclassified Lactobacillus (metagenomic species pangenome msp_1947): 8 reactions.
The model file names no subsystems; reactions are grouped by the subsystem or pathway that their identifiers have in BiGG, VMH, KEGG or MetaCyc, so a group may be only a fragment of its pathway.

1. 5,10-methylenetetrahydrofolate:NADP+ oxidoreductase, EC 1.5.1.5
   NADP + 5-10-Methylenetetrahydrofolate <-> NADPH + 5-10-Methenyltetrahydrofolate  (cytosol)

2. 5,10-Methenyltetrahydrofolate 5-hydrolase(decyclizing), EC 3.5.4.9, 6.3.4.3
   H2O + 5-10-Methenyltetrahydrofolate <-> H+ + 10-Formyltetrahydrofolate  (cytosol)

3. 10-Formyltetrahydrofolate:L-methionyl-tRNA N-formyltransferase, EC 2.1.2.9
   10-Formyltetrahydrofolate + L-Methionyl-tRNA -> H+ + Tetrahydrofolate + N-Formylmethionyl-tRNA  (cytosol)

4. Formate:tetrahydrofolate ligase (ADP-forming), EC 3.5.4.9, 6.3.4.3
   ATP + Formate + Tetrahydrofolate -> ADP + Phosphate + 10-Formyltetrahydrofolate  (cytosol)

5. 5,6,7,8-Tetrahydrofolate:NAD+ oxidoreductase, EC 1.5.1.3
   2 NAD + Tetrahydrofolate <-> 2 NADH + 2 H+ + Folate  (cytosol)

6. rxn03005, EC 2.1.2.2
   H2O + 5-10-Methenyltetrahydrofolate + GAR -> 2 H+ + Tetrahydrofolate + N-Formyl-GAR  (cytosol)

7. 5-Formyltetrahydrofolate cyclo-ligase (ADP-forming), EC 6.3.3.2
   ATP + 5-Formyltetrahydrofolate -> ADP + Phosphate + 5-10-Methenyltetrahydrofolate  (cytosol)

8. 5-methyltetrahydrofolate:NAD+ oxidoreductase, EC 1.5.1.20
   NADH + H+ + 5-10-Methylenetetrahydrofolate -> NAD + 5-Methyltetrahydrofolate  (cytosol)

Subsystem: One carbon pool by folate